Myo-inositol biosynthesis in Cytospora schulzeri

Class: Polyol metabolism. Proteins placed by automatic annotation (unreviewed entries).

Sub-pathway: myo-inositol from D-glucose 6-phosphate
Step 1 of 2: inositol-3-phosphate synthase (EC 5.5.1.4). Genes: VMCG_06438 (A0A423WC41)
  D-glucose 6-phosphate = 1D-myo-inositol 3-phosphate [RHEA:10716]
Step 2 of 2: inositol-phosphate phosphatase (EC 3.1.3.25). Genes: VMCG_04992 (A0A423WM89), VMCG_04853 (A0A423WMR5)
  a myo-inositol phosphate + H2O = myo-inositol + phosphate [RHEA:24056]
